UMP biosynthesis via de novo pathway in Desulfovibrio fairfieldensis

Class: Pyrimidine metabolism. Proteins placed by automatic annotation (unreviewed entries).

Sub-pathway: (S)-dihydroorotate from bicarbonate
Step 1 of 3: carbamoyl-phosphate synthase (glutamine-hydrolyzing) (EC 6.3.5.5); glutaminase (EC 3.5.1.2). Genes: carA (AXF13_07395, A0A120KM04)
  hydrogencarbonate + L-glutamine + 2 ATP + H2O = carbamoyl phosphate + L-glutamate + 2 ADP + phosphate + 2 H(+) [RHEA:18633]
  L-glutamine + H2O = L-glutamate + NH4(+) [RHEA:15889]
Step 1 of 3: carbamoyl-phosphate synthase (glutamine-hydrolyzing) (EC 6.3.5.5); carbamoyl-phosphate synthase (ammonia) (EC 6.3.4.16). Genes: carB (AXF13_07400, A0A0X8JJT2)
  hydrogencarbonate + L-glutamine + 2 ATP + H2O = carbamoyl phosphate + L-glutamate + 2 ADP + phosphate + 2 H(+) [RHEA:18633]
  hydrogencarbonate + NH4(+) + 2 ATP = carbamoyl phosphate + 2 ADP + phosphate + 2 H(+) [RHEA:18029]
Step 2 of 3: aspartate carbamoyltransferase (EC 2.1.3.2). Genes: pyrB (AXF13_15575, A0A0X8JMG3)
  carbamoyl phosphate + L-aspartate = N-carbamoyl-L-aspartate + phosphate + H(+) [RHEA:20013]
Step 3 of 3: dihydroorotase (EC 3.5.2.3). Genes: pyrC (AXF13_15580, A0A0X8JMF9)
  (S)-dihydroorotate + H2O = N-carbamoyl-L-aspartate + H(+) [RHEA:24296]

Sub-pathway: UMP from orotate
Step 1 of 2: orotate phosphoribosyltransferase (EC 2.4.2.10). Genes: pyrE (AXF13_14160, A0A109W4Z6)
  orotidine 5'-phosphate + diphosphate = orotate + 5-phospho-alpha-D-ribose 1-diphosphate [RHEA:10380]
Step 2 of 2: orotidine-5'-phosphate decarboxylase (EC 4.1.1.23). Genes: pyrF (AXF13_03945, A0A109W3V2)
  orotidine 5'-phosphate + H(+) = UMP + CO2 [RHEA:11596]

Not placed at a step:
Member. Genes: pyrD (AXF13_14665, A0A0X8JM49)
  (S)-dihydroorotate + A = orotate + AH2 [RHEA:18073]
